queuosine biosynthesis II (queuine salvage)

Organism: Kalanchoe laxiflora
Source: KlaxifloraCyc enzyme list, placed on PMN pathways by enzyme name (computationally predicted pathway/genome database)

Identifier: PWY-8105
Pathway class: Queuosine Biosynthesis and Salvage
Evidence in the reference record: computational

Reaction steps:
1. queuine + a guanine34 in tRNA => a queuosine34 in tRNA + guanine (EC 2.4.2.64; QUEUOSINE-TRNA-RIBOSYLTRANSFERASE-RXN)
   enzyme: tRNA-guanine(34) transglycosylase, encoded by Kalax.0111s0059, Kalax.0103s0010, Kalax.0319s0014, Kalax.0020s0201

Genes (4): Kalax.0111s0059, Kalax.0103s0010, Kalax.0319s0014, Kalax.0020s0201
